Organism: Pseudomonas fluorescens SBW25
Source: PFLU216595Cyc 22.5 (computationally predicted pathway/genome database)

Reactions in order:
1. an acetoacetyl-[acp] + NADPH + H+ => a (3R)-3-hydroxybutanoyl-[acp] + NADP+ (EC 2.3.1.86, 2.3.1.85, 1.1.1.100)
   enzyme: 3-oxoacyl-ACP reductase, encoded by PFLU_RS20810, PFLU_RS15565, PFLU_RS03220, PFLU_RS05340
   enzyme: beta-oxoacyl-ACP reductase, encoded by PFLU_RS17200
   enzyme: 3-oxoacyl-[acyl-carrier-protein] reductase FabG, encoded by PFLU_RS22760
   enzyme: beta-ketoacyl-ACP reductase, encoded by fabG (PFLU_RS23055), PFLU_RS02080
2. a (3R)-3-hydroxybutanoyl-[acp] => H2O + a (2E)-but-2-enoyl-[acp] (EC 2.3.1.86, 2.3.1.85, 4.2.1.59)
   enzyme: beta-hydroxydecanoyl-ACP dehydratase, encoded by fabA (PFLU_RS09035)
3. a (2E)-but-2-enoyl-[acp] + NADH + H+ => a butanoyl-[acp] + NAD+ (EC 1.3.1.9)
   enzyme: crotonyl-[acyl-carrier-protein] reductase, encoded by fabG (PFLU_RS23055); evidence: computational, PMID 15189570
4. a butanoyl-[acp] + a malonyl-[acp] + H+ => a 3-oxohexanoyl-[acp] + CO2 + a soluble [acyl-carrier protein] (EC 2.3.1.179, 2.3.1.41)
   enzyme: beta-ketoacyl-[acyl-carrier-protein] synthase II, encoded by fabF (PFLU_RS23045)
   enzyme: beta-ketoacyl-[acyl-carrier-protein] synthase I, encoded by PFLU_RS09030
   enzyme: beta-ketoacyl-ACP synthase II, encoded by PFLU_RS02075
5. a 3-oxohexanoyl-[acp] + NADPH + H+ => a (3R)-3-hydroxyhexanoyl-[acp] + NADP+ (EC 2.3.1.86, 2.3.1.85, 1.1.1.100)
   enzyme: beta-oxoacyl-ACP reductase, encoded by PFLU_RS17200
   enzyme: 3-oxoacyl-ACP reductase, encoded by PFLU_RS03220, PFLU_RS15565, PFLU_RS05340, PFLU_RS20810
   enzyme: beta-ketoacyl-ACP reductase, encoded by fabG (PFLU_RS23055), PFLU_RS02080
   enzyme: 3-oxoacyl-[acyl-carrier-protein] reductase FabG, encoded by PFLU_RS22760
6. a (3R)-3-hydroxyhexanoyl-[acp] => a (2E)-hex-2-enoyl-[acp] + H2O (EC 2.3.1.86, 2.3.1.85, 4.2.1.59)
   enzyme: beta-hydroxydecanoyl-ACP dehydratase, encoded by fabA (PFLU_RS09035)
7. a (2E)-hex-2-enoyl-[acp] + NADH + H+ => a hexanoyl-[acp] + NAD+ (EC 1.3.1.9)
   enzyme: hexanoyl-[acyl-carrier-protein] reductase, encoded by fabG (PFLU_RS23055); evidence: computational, PMID 15189570
8. a hexanoyl-[acp] + a malonyl-[acp] + H+ => a 3-oxooctanoyl-[acp] + CO2 + a soluble [acyl-carrier protein] (EC 2.3.1.179, 2.3.1.41)
   enzyme: beta-ketoacyl-[acyl-carrier-protein] synthase II, encoded by fabF (PFLU_RS23045)
   enzyme: beta-ketoacyl-[acyl-carrier-protein] synthase I, encoded by PFLU_RS09030
   enzyme: beta-ketoacyl-ACP synthase II, encoded by PFLU_RS02075
9. a 3-oxooctanoyl-[acp] + NADPH + H+ => a (3R)-3-hydroxyoctanoyl-[acp] + NADP+ (EC 2.3.1.86, 2.3.1.85, 1.1.1.100)
   enzyme: beta-oxoacyl-ACP reductase, encoded by PFLU_RS17200
   enzyme: 3-oxoacyl-ACP reductase, encoded by PFLU_RS20810, PFLU_RS05340, PFLU_RS15565, PFLU_RS03220
   enzyme: 3-oxoacyl-[acyl-carrier-protein] reductase FabG, encoded by PFLU_RS22760
   enzyme: beta-ketoacyl-ACP reductase, encoded by PFLU_RS02080, fabG (PFLU_RS23055)
10. a (3R)-3-hydroxyoctanoyl-[acp] => a (2E)-oct-2-enoyl-[acp] + H2O (EC 2.3.1.86, 2.3.1.85, 4.2.1.59)
   enzyme: beta-hydroxydecanoyl-ACP dehydratase, encoded by fabA (PFLU_RS09035)
11. a (2E)-oct-2-enoyl-[acp] + NADH + H+ => an octanoyl-[acp] + NAD+ (EC 1.3.1.9)
   enzyme: octanoyl-[acyl-carrier-protein] reductase, encoded by fabG (PFLU_RS23055); evidence: computational, PMID 15189570
12. an octanoyl-[acp] + a malonyl-[acp] + H+ => a 3-oxodecanoyl-[acp] + CO2 + a soluble [acyl-carrier protein] (EC 2.3.1.179, 2.3.1.41)
   enzyme: beta-ketoacyl-[acyl-carrier-protein] synthase II, encoded by fabF (PFLU_RS23045)
   enzyme: beta-ketoacyl-[acyl-carrier-protein] synthase I, encoded by PFLU_RS09030
   enzyme: beta-ketoacyl-ACP synthase II, encoded by PFLU_RS02075
13. a 3-oxodecanoyl-[acp] + NADPH + H+ => a (3R)-3-hydroxydecanoyl-[acp] + NADP+ (EC 2.3.1.86, 2.3.1.85, 1.1.1.100)
   enzyme: beta-oxoacyl-ACP reductase, encoded by PFLU_RS17200
   enzyme: 3-oxoacyl-ACP reductase, encoded by PFLU_RS20810, PFLU_RS05340, PFLU_RS15565, PFLU_RS03220
   enzyme: 3-oxoacyl-[acyl-carrier-protein] reductase FabG, encoded by PFLU_RS22760
   enzyme: beta-ketoacyl-ACP reductase, encoded by PFLU_RS02080, fabG (PFLU_RS23055)
14. a (3R)-3-hydroxydecanoyl-[acp] => a (2E)-dec-2-enoyl-[acp] + H2O (EC 2.3.1.86, 2.3.1.85, 4.2.1.59)
   enzyme: beta-hydroxydecanoyl-ACP dehydratase, encoded by fabA (PFLU_RS09035)
15. a (2E)-dec-2-enoyl-[acp] + NADH + H+ => a decanoyl-[acp] + NAD+ (EC 1.3.1.9)
   enzyme: decanoyl-[acyl-carrier-protein] reductase, encoded by fabG (PFLU_RS23055); evidence: computational, PMID 15189570
16. a decanoyl-[acp] + a malonyl-[acp] + H+ => a 3-oxododecanoyl-[acp] + CO2 + a soluble [acyl-carrier protein] (EC 2.3.1.179, 2.3.1.41)
   enzyme: beta-ketoacyl-[acyl-carrier-protein] synthase II, encoded by fabF (PFLU_RS23045)
   enzyme: beta-ketoacyl-[acyl-carrier-protein] synthase I, encoded by PFLU_RS09030
   enzyme: beta-ketoacyl-ACP synthase II, encoded by PFLU_RS02075
17. a 3-oxododecanoyl-[acp] + NADPH + H+ => a (3R)-3-hydroxydodecanoyl-[acp] + NADP+ (EC 2.3.1.86, 2.3.1.85, 1.1.1.100)
   enzyme: beta-oxoacyl-ACP reductase, encoded by PFLU_RS17200
   enzyme: 3-oxoacyl-ACP reductase, encoded by PFLU_RS05340, PFLU_RS20810, PFLU_RS15565, PFLU_RS03220
   enzyme: 3-oxoacyl-[acyl-carrier-protein] reductase FabG, encoded by PFLU_RS22760
   enzyme: beta-ketoacyl-ACP reductase, encoded by PFLU_RS02080, fabG (PFLU_RS23055)
18. a (3R)-3-hydroxydodecanoyl-[acp] [cytosol] => a (2E)-dodec-2-enoyl-[acp] [cytosol] + H2O [cytosol] (EC 2.3.1.86, 2.3.1.85, 4.2.1.59)
   enzyme: beta-hydroxydecanoyl-ACP dehydratase, encoded by fabA (PFLU_RS09035)
19. a (2E)-dodec-2-enoyl-[acp] + NADH + H+ => a dodecanoyl-[acp] + NAD+ (EC 1.3.1.9)
   enzyme: dodecanoyl-[acyl-carrier-protein] reductase, encoded by fabG (PFLU_RS23055); evidence: computational, PMID 15189570
20. a dodecanoyl-[acp] + a malonyl-[acp] + H+ => a 3-oxotetradecanoyl-[acp] + CO2 + a soluble [acyl-carrier protein] (EC 2.3.1.179, 2.3.1.41, 2.3.1.85, 2.3.1.86)
   enzyme: beta-ketoacyl-ACP synthase II, encoded by PFLU_RS02075
   enzyme: beta-ketoacyl-[acyl-carrier-protein] synthase II, encoded by fabF (PFLU_RS23045)
   enzyme: beta-ketoacyl-[acyl-carrier-protein] synthase I, encoded by PFLU_RS09030
21. a 3-oxotetradecanoyl-[acp] + NADPH + H+ => a (3R)-3-hydroxytetradecanoyl-[acp] + NADP+ (EC 2.3.1.86, 2.3.1.85, 1.1.1.100)
   enzyme: beta-oxoacyl-ACP reductase, encoded by PFLU_RS17200
   enzyme: 3-oxoacyl-ACP reductase, encoded by PFLU_RS20810, PFLU_RS05340, PFLU_RS15565, PFLU_RS03220
   enzyme: beta-ketoacyl-ACP reductase, encoded by PFLU_RS02080, fabG (PFLU_RS23055)
   enzyme: 3-oxoacyl-[acyl-carrier-protein] reductase FabG, encoded by PFLU_RS22760
22. a (3R)-3-hydroxytetradecanoyl-[acp] => a (2E)-tetradec-2-enoyl-[acp] + H2O (EC 2.3.1.86, 2.3.1.85, 4.2.1.59)
   enzyme: beta-hydroxydecanoyl-ACP dehydratase, encoded by fabA (PFLU_RS09035)
23. a (2E)-tetradec-2-enoyl-[acp] + NADH + H+ => a myristoyl-[acp] + NAD+ (EC 1.3.1.9)
   enzyme: myristoyl-[acyl-carrier-protein] reductase, encoded by fabG (PFLU_RS23055); evidence: computational, PMID 15189570
24. a myristoyl-[acp] + a malonyl-[acp] + H+ => a 3-oxohexadecanoyl-[acp] + CO2 + a soluble [acyl-carrier protein] (EC 2.3.1.179, 2.3.1.41)
   enzyme: beta-ketoacyl-ACP synthase II, encoded by PFLU_RS02075
   enzyme: beta-ketoacyl-[acyl-carrier-protein] synthase II, encoded by fabF (PFLU_RS23045)
   enzyme: beta-ketoacyl-[acyl-carrier-protein] synthase I, encoded by PFLU_RS09030
25. a 3-oxohexadecanoyl-[acp] + NADPH + H+ => a (3R)-3-hydroxyhexadecanoyl-[acp] + NADP+ (EC 2.3.1.86, 2.3.1.85, 1.1.1.100)
   enzyme: beta-oxoacyl-ACP reductase, encoded by PFLU_RS17200
   enzyme: beta-ketoacyl-ACP reductase, encoded by PFLU_RS02080, fabG (PFLU_RS23055)
   enzyme: 3-oxoacyl-[acyl-carrier-protein] reductase FabG, encoded by PFLU_RS22760
   enzyme: 3-oxoacyl-ACP reductase, encoded by PFLU_RS20810, PFLU_RS15565, PFLU_RS05340, PFLU_RS03220
26. a (3R)-3-hydroxyhexadecanoyl-[acp] => H2O + a (2E)-hexadec-2-enoyl-[acp] (EC 2.3.1.86, 2.3.1.85, 4.2.1.59)
   enzyme: beta-hydroxydecanoyl-ACP dehydratase, encoded by fabA (PFLU_RS09035)
27. a (2E)-hexadec-2-enoyl-[acp] + NADH + H+ => a palmitoyl-[acp] + NAD+ (EC 1.3.1.9)
   enzyme: palmitoyl-[acyl-carrier-protein] reductase, encoded by fabG (PFLU_RS23055); evidence: computational, PMID 15189570
28. a palmitoyl-[acp] + H2O => palmitate + a soluble [acyl-carrier protein] + H+ (EC 3.1.2.14)
   no enzyme is linked to this step in the database
29. palmitate + coenzyme A + ATP => palmitoyl-CoA + diphosphate + AMP (EC 6.2.1.3)
   enzyme: long-chain fatty acid--CoA ligase, encoded by PFLU_RS23680, PFLU_RS17185, PFLU_RS23685
   enzyme: long-chain-fatty-acid--CoA ligase, encoded by PFLU_RS04585
   enzyme: long-chain acyl-CoA synthetase, encoded by PFLU_RS15225
   enzyme: long-chain-acyl-CoA synthetase, encoded by PFLU_RS21255
   enzyme: acyl-CoA synthetase, encoded by PFLU_RS16685, PFLU_RS18810
30. a dodecanoyl-[acp] + H2O => a soluble [acyl-carrier protein] + laurate + H+ (EC 3.1.2.21)
   no enzyme is linked to this step in the database
   follows step 19
31. laurate + coenzyme A + ATP => lauroyl-CoA + diphosphate + AMP (EC 6.2.1.3)
   enzyme: long-chain fatty acid--CoA ligase, encoded by PFLU_RS23685, PFLU_RS17185, PFLU_RS23680
   enzyme: acyl-CoA synthetase, encoded by PFLU_RS16685, PFLU_RS18810
   enzyme: long-chain acyl-CoA synthetase, encoded by PFLU_RS15225
   enzyme: long-chain-fatty-acid--CoA ligase, encoded by PFLU_RS04585
   enzyme: long-chain-acyl-CoA synthetase, encoded by PFLU_RS21255

Genes (21): PFLU_RS20810, PFLU_RS17200, PFLU_RS22760, PFLU_RS15565, fabG, PFLU_RS02080, PFLU_RS03220, PFLU_RS05340, fabA, fabF, PFLU_RS09030, PFLU_RS02075, PFLU_RS23680, PFLU_RS17185, PFLU_RS04585, PFLU_RS15225, PFLU_RS21255, PFLU_RS23685, PFLU_RS16685, PFLU_RS18810, PFLU_RS15990

Pathway name: palmitate biosynthesis II (bacteria and plants)

Identifier: PWY-5971
Synonyms: palmitic acid biosynthesis; de novo lipogenesis
Pathway class: Palmitate Biosynthesis
Linked pathways: a (3R)-3-hydroxytetradecanoyl-[acp] -> lipid IVA biosynthesis; an octanoyl-[acp] -> lipoate biosynthesis and incorporation I
Evidence: computational
